Other types of O-glycan biosynthesis - Nanorana parkeri (Xizang Plateau frog)
KEGG pathway npr00514
Organism: Nanorana parkeri (Xizang Plateau frog) (Eukaryotes > Animals > Amphibians > Anura)
Genes are placed on KEGG's reference pathway by orthology. The organism may not use every step.
Class: Metabolism > Glycan biosynthesis and metabolism

O-linked glycosylation is the attachment of monosaccharides to the hydroxyl groups of amino acids, mostly serine and threonine, and is found in eukaryotes, archaea and bacteria. O-glycans exhibit diverse types of modifications where the innermost monosaccharide is N-acetylgalactosamine (map00512), mannose in mammals (map00515), and others (this map) including N-acetylglucosamine, fucose, glucose, galactose, mannose in yeast and arabinose in plants.

## Reactions
- UDP-alpha-D-galactose + Procollagen 5-hydroxy-L-lysine <=> UDP + 5-(D-Galactosyloxy)-L-lysine-procollagen (R03380, EC 2.4.1.50). Catalysed by collagen beta-1,O-galactosyltransferase: COLGALT2 (108784216), COLGALT1 (108797752), 108802361; lysyl hydroxylase/galactosyltransferase/glucosyltransferase: PLOD3 (108800474).
- UDP-glucose + 5-(D-Galactosyloxy)-L-lysine-procollagen <=> UDP + 1,2-D-Glucosyl-5-D-(galactosyloxy)-L-lysine-procollagen (R04491, EC 2.4.1.66). Catalysed by lysyl hydroxylase/galactosyltransferase/glucosyltransferase: PLOD3.
- UDP-N-acetyl-D-galactosamine + [Protein]-L-serine <=> UDP + Tn antigen (R05907, EC 2.4.1.41). Catalysed by polypeptide N-acetylgalactosaminyltransferase: GALNT11 (108784344), GALNT5 (108784351), GALNT3 (108785204), GALNT7 (108785941), GALNTL6 (108785942), GALNT18 (108786103), GALNT9 (108788556), GALNT1 (108792743), GALNT17 (108792937), GALNT16 (108794116), GALNT10 (108796130), GALNT14 (108796847), GALNT13 (108798096), 108798515, GALNT6 (108799134), 108800448, GALNT2 (108801342), GALNT15 (108804574).
- UDP-D-galactose + Tn antigen <=> UDP + Thomsen-Friedenreich antigen (R05908, EC 2.4.1.122). Catalysed by glycoprotein-N-acetylgalactosamine 3-beta-galactosyltransferase: 108795353; C1GALT1-specific chaperone 1: C1GALT1C1 (108789936).
- Dolichyl phosphate D-mannose + [Protein]-L-serine <=> Dolichyl phosphate + G13027 (R07620, EC 2.4.1.109). Catalysed by dolichyl-phosphate-mannose-protein mannosyltransferase: POMT1 (108794321), 108803877.
- UDP-D-xylose + G13051 <=> UDP + G03532 (R09290, EC 2.4.2.42). Catalysed by UDP-D-xylose:beta-D-glucoside alpha-1,3-D-xylosyltransferase: GXYLT1 (108783850), GXYLT2 (108788230).
- GDP-L-fucose + [Protein]-L-serine <=> GDP + G13052 (R09295, EC 2.4.1.221). Catalysed by peptide-O-fucosyltransferase: POFUT1 (108786997), POFUT2 (108800907).
- UDP-N-acetyl-D-glucosamine + G13052 <=> UDP + G13053 (R09296, EC 2.4.1.222). Catalysed by fringe: LFNG (108786198), RFNG (108791320).
- CMP-N-acetylneuraminate + G13054 <=> CMP + G05914 (R09297, EC 2.4.3.6). Catalysed by N-acetyllactosaminide alpha-2,3-sialyltransferase (sialyltransferase 6): ST3GAL3 (108789048).
- CMP-N-acetylneuraminate + G13054 <=> CMP + G10982 (R09298, EC 2.4.3.1). Catalysed by beta-galactoside alpha-2,6-sialyltransferase (sialyltransferase 1): ST6GAL1 (108785675); beta-galactoside alpha-2,6-sialyltransferase (sialyltransferase 2): ST6GAL2 (108785132).
- UDP-D-galactose + G13053 <=> UDP + G13054 (R09299, EC 2.4.1.-). Catalysed by beta-1,4-galactosyltransferase 1: 108788802, 108792261; beta-1,4-galactosyltransferase 2: 108802209; beta-1,4-galactosyltransferase 3: 108797172.
- UDP-N-acetyl-D-glucosamine + [Protein]-L-serine <=> UDP + G12573 (R09304, EC 2.4.1.255). Catalysed by protein O-GlcNAc transferase: OGT (108802573); EGF domain-specific O-GlcNAc transferase: EOGT (108786181).
- UDP-D-glucose + [Protein]-L-serine <=> UDP + G13051 (R09315, EC 2.4.1.376). Catalysed by EGF-domain serine glucosyl/xylosyltransferase: POGLUT1 (108803675).
- UDP-D-xylose + G03532 <=> UDP + G10913 (R12637, EC 2.4.2.62). Catalysed by xylosyl alpha-1,3-xylosyltransferase: XXYLT1 (108795948).

## Other genes on the map
- POFUT3 (108804920): peptide-O-fucosyltransferase [K09669; EC 2.4.1.221]
- POFUT4 (108794875): peptide-O-fucosyltransferase [K11257; EC 2.4.1.221]
